Organism: Nonomuraea dietziae. Proteins placed by automatic annotation (unreviewed entries).

Sub-pathway: iminoaspartate from L-aspartate (oxidase route)
Step 1 of 1: L-aspartate oxidase (EC 1.4.3.16); nicotinate-nucleotide diphosphorylase (carboxylating) (EC 2.4.2.19). Genes: FHR33_005719 (A0A7W5VE05)
  L-aspartate + O2 = iminosuccinate + H2O2 [RHEA:25876]
  nicotinate beta-D-ribonucleotide + CO2 + diphosphate = quinolinate + 5-phospho-alpha-D-ribose 1-diphosphate + 2 H(+) [RHEA:12733]

Sub-pathway: nicotinate D-ribonucleotide from nicotinate
Step 1 of 1: nicotinate phosphoribosyltransferase (EC 6.3.4.21). Genes: FHR33_003708 (A0A7W5Y7X4)
  5-phospho-alpha-D-ribose 1-diphosphate + nicotinate + ATP + H2O = nicotinate beta-D-ribonucleotide + ADP + phosphate + diphosphate [RHEA:36163]

Sub-pathway: deamido-NAD(+) from nicotinate D-ribonucleotide
Step 1 of 1: nicotinate-nucleotide adenylyltransferase (EC 2.7.7.18). Genes: nadD (FHR33_003042, A0A7W5UYT1)
  nicotinate beta-D-ribonucleotide + ATP + H(+) = deamido-NAD(+) + diphosphate [RHEA:22860]

Sub-pathway: NAD(+) from deamido-NAD(+) (L-Gln route)
Step 1 of 1: NAD(+) synthase (glutamine-hydrolyzing) (EC 6.3.5.1). Genes: nadE (FHR33_007809, A0A7W5YTZ5)
  deamido-NAD(+) + L-glutamine + ATP + H2O = L-glutamate + AMP + diphosphate + NAD(+) + H(+) [RHEA:24384]

Sub-pathway: NAD(+) from deamido-NAD(+) (ammonia route)
Step 1 of 1: NAD(+) synthase (EC 6.3.1.5). Genes: nadE (FHR33_004990, A0A7W5VCV6)
  deamido-NAD(+) + NH4(+) + ATP = AMP + diphosphate + NAD(+) + H(+) [RHEA:21188]

Sub-pathway: quinolinate from L-kynurenine
Step 1 of 3: kynurenine 3-monooxygenase (EC 1.14.13.9). Genes: kmo (FHR33_008565, A0A7W5VIG6)
  L-kynurenine + NADPH + O2 + H(+) = 3-hydroxy-L-kynurenine + NADP(+) + H2O [RHEA:20545]
Step 2 of 3: kynureninase (EC 3.7.1.3). Genes: kynU (FHR33_005766, A0A7W5Y9Y6)
  3-hydroxy-L-kynurenine + H2O = 3-hydroxyanthranilate + L-alanine + H(+) [RHEA:25143]
  L-kynurenine + H2O = anthranilate + L-alanine + H(+) [RHEA:16813]
Step 3 of 3: 3-hydroxyanthranilate 3,4-dioxygenase (EC 1.13.11.6). Genes: nbaC (FHR33_005764, A0A7W5VE39)
  3-hydroxyanthranilate + O2 = (2Z,4Z)-2-amino-3-carboxymuconate 6-semialdehyde [RHEA:17953]

Sub-pathway: quinolinate from iminoaspartate
Step 1 of 1: quinolinate synthase (EC 2.5.1.72). Genes: nadA (FHR33_007875, A0A7W5VH89)
  iminosuccinate + dihydroxyacetone phosphate = quinolinate + phosphate + 2 H2O + H(+) [RHEA:25888]

Pathway: NAD(+) biosynthesis (cofactor biosynthesis) in Nonomuraea dietziae.
